RNA processing > RNA modification > thiolation > CTU1-URM1 pathway > adenylyltransferase (CNX5)
Setaria viridis, MapMan bin assignment (PLAZA 5.0)

Identifier: 16.5.5.1.3
Parent bin: RNA processing > RNA modification > thiolation > CTU1-URM1 pathway

Genes assigned to this bin (2):
- LOC117851714 (adenylyltransferase and sulfurtransferase MOCS3-1)
- LOC117864993 (adenylyltransferase and sulfurtransferase MOCS3)
